A KEGG organism pathway
Organism: Mycetohabitans endofungorum B60
Projected from a reference pathway through KEGG orthologs, so not all of it need apply to this organism.
Only part of this genome's gene assignments is listed here.

[Reactions]
* 2-Oxoadipate => Glutaryl-CoA. 2-Oxoadipate + CoA + NAD+ <=> Glutaryl-CoA + CO2 + NADH + H+ (R01933, EC 1.2.1.-). Catalysed by dihydrolipoyl dehydrogenase: lpdA (IHE33_05975), lpdA (IHE33_07930).

This pathway is Tryptophan metabolism - Mycetohabitans endofungorum B60.
KEGG pathway menf00380
Class: Metabolism > Amino acid metabolism
